Pathway: Pentose phosphate pathway - Treponema peruense
KEGG pathway tper00030
Organism: Treponema peruense (Prokaryotes > Bacteria > Spirochaetota > Treponema)
Projected from a reference pathway through KEGG orthologs, so not all of it need apply to this organism.
Class: Metabolism > Carbohydrate metabolism

[Pentose phosphate pathway, non-oxidative phase, fructose-6P => ribose-5P (module M00007, complete in this genome)]
(1) D-Fructose 6-phosphate + D-Glyceraldehyde 3-phosphate <=> D-Erythrose 4-phosphate + D-Xylulose 5-phosphate (R01067, EC 2.2.1.1). Catalysed by transketolase: tkt (IWA51_04255).
(2) D-Erythrose 4-phosphate + D-Fructose 6-phosphate <=> Sedoheptulose 7-phosphate + D-Glyceraldehyde 3-phosphate. Sedoheptulose 7-phosphate + D-Glyceraldehyde 3-phosphate <=> D-Erythrose 4-phosphate + D-Fructose 6-phosphate (R08575, EC 2.2.1.2). Catalysed by transaldolase: IWA51_03770.
(3) Sedoheptulose 7-phosphate + D-Glyceraldehyde 3-phosphate <=> D-Ribose 5-phosphate + D-Xylulose 5-phosphate (R01641, EC 2.2.1.1). Catalysed by transketolase: tkt.
(4) D-Xylulose 5-phosphate <=> D-Ribulose 5-phosphate. D-Ribulose 5-phosphate <=> D-Xylulose 5-phosphate (R01529, EC 5.1.3.1). Catalysed by ribulose-phosphate 3-epimerase: rpe (IWA51_08010).
(5) D-Ribulose 5-phosphate <=> D-Ribose 5-phosphate. D-Ribose 5-phosphate <=> D-Ribulose 5-phosphate (R01056, EC 5.3.1.6). Catalysed by ribose 5-phosphate isomerase A: rpiA (IWA51_02345).

[Pentose phosphate pathway (Pentose phosphate cycle) (module M00004, partly present)]
(1) beta-D-Glucose 6-phosphate => D-Glucono-1,5-lactone 6-phosphate. Reaction R02736 or R10907. No gene is listed for this step.
(2) D-Glucono-1,5-lactone 6-phosphate => 6-Phospho-D-gluconate. Reaction R02035. No gene is listed for this step.
(3) 6-Phospho-D-gluconate => D-Ribulose 5-phosphate. Reaction R01528 or R10221. No gene is listed for this step.
(4) D-Ribulose 5-phosphate <=> D-Xylulose 5-phosphate. Reaction R01529 (rpe), as in step 4 of module M00007.
(5) From the product of step 3: D-Ribulose 5-phosphate <=> D-Ribose 5-phosphate. Reaction R01056 (rpiA), as in step 5 of module M00007.
(6) D-Ribose 5-phosphate + D-Xylulose 5-phosphate <=> Sedoheptulose 7-phosphate + D-Glyceraldehyde 3-phosphate. Reaction R01641 (tkt), as in step 3 of module M00007.
(7) Sedoheptulose 7-phosphate + D-Glyceraldehyde 3-phosphate <=> D-Erythrose 4-phosphate + D-Fructose 6-phosphate. Reaction R08575 (IWA51_03770), as in step 2 of module M00007.
(8) D-Erythrose 4-phosphate + D-Xylulose 5-phosphate <=> D-Fructose 6-phosphate + D-Glyceraldehyde 3-phosphate. Reaction R01067 (tkt), as in step 1 of module M00007.
(9) D-Fructose 6-phosphate <=> alpha-D-Glucose 6-phosphate. alpha-D-Glucose 6-phosphate <=> D-Fructose 6-phosphate (R13199, EC 5.3.1.9). Catalysed by glucose-6-phosphate isomerase: IWA51_03255.
(10) alpha-D-Glucose 6-phosphate <=> beta-D-Glucose 6-phosphate (R02739, EC 5.3.1.9). Catalysed by glucose-6-phosphate isomerase: IWA51_03255.

[Formaldehyde assimilation, ribulose monophosphate pathway (module M00345, partly present)]
(1) D-Ribulose 5-phosphate + Formaldehyde <=> D-arabino-Hex-3-ulose 6-phosphate. Reaction R05338. No gene is listed for this step.
(2) D-arabino-Hex-3-ulose 6-phosphate <=> D-Fructose 6-phosphate. Reaction R05339. No gene is listed for this step.
(3) D-Fructose 6-phosphate => D-Fructose 1,6-bisphosphate. ATP + D-Fructose 6-phosphate <=> ADP + D-Fructose 1,6-bisphosphate (R00756, EC 2.7.1.11). Catalysed by 6-phosphofructokinase 1: IWA51_02530; ATP-dependent phosphofructokinase / diphosphate-dependent phosphofructokinase: IWA51_03140, IWA51_08900.
(4) D-Fructose 1,6-bisphosphate <=> D-Glyceraldehyde 3-phosphate. D-Fructose 1,6-bisphosphate <=> Glycerone phosphate + D-Glyceraldehyde 3-phosphate (R01068, EC 4.1.2.13). Catalysed by fructose-bisphosphate aldolase, class II: IWA51_08255.

[Further reactions]
- D-Ribose 5-phosphate <=> 5-Phospho-alpha-D-ribose 1-diphosphate. ATP + D-Ribose 5-phosphate <=> AMP + 5-Phospho-alpha-D-ribose 1-diphosphate (R01049, EC 2.7.6.1). Catalysed by ribose-phosphate pyrophosphokinase: prs (IWA51_09460).
- 2-Dehydro-3-deoxy-D-gluconate => 2-Dehydro-3-deoxy-6-phospho-D-gluconate. ATP + 2-Dehydro-3-deoxy-D-gluconate <=> ADP + 2-Dehydro-3-deoxy-6-phospho-D-gluconate (R01541, EC 2.7.1.45). Catalysed by 2-dehydro-3-deoxygluconokinase: IWA51_00170.
- D-Fructose 6-phosphate <=> D-Fructose 1,6-bisphosphate. Diphosphate + D-Fructose 6-phosphate <=> Orthophosphate + D-Fructose 1,6-bisphosphate (R00764, EC 2.7.1.90). Catalysed by ATP-dependent phosphofructokinase / diphosphate-dependent phosphofructokinase: IWA51_03140, IWA51_08900.
- alpha-D-Glucose 6-phosphate <=> beta-D-Fructose 6-phosphate (R02740, EC 5.3.1.9). Catalysed by glucose-6-phosphate isomerase: IWA51_03255.
- alpha-D-Ribose 1-phosphate <=> D-Ribose 5-phosphate (R01057, EC 5.4.2.2). Catalysed by phosphoglucomutase: IWA51_08560, IWA51_08565.
- 2-Deoxy-D-ribose 5-phosphate <=> D-Glyceraldehyde 3-phosphate. 2-Deoxy-D-ribose 5-phosphate <=> D-Glyceraldehyde 3-phosphate + Acetaldehyde (R01066, EC 4.1.2.4). Catalysed by deoxyribose-phosphate aldolase: deoC (IWA51_08035).

[Modules complete in this genome]
- PRPP biosynthesis, ribose-5P => PRPP (M00005)
- Pentose phosphate pathway, non-oxidative phase, fructose-6P => ribose-5P (M00007)
